Chorismate biosynthesis in Aureitalea marina

Class: Metabolic intermediate biosynthesis. Proteins placed by automatic annotation (unreviewed entries).

Sub-pathway: chorismate from D-erythrose 4-phosphate and phosphoenolpyruvate
Step 3 of 7: 3-dehydroquinate dehydratase (EC 4.2.1.10). Genes: aroQ (BST85_04775, A0A2S7KNT5)
  3-dehydroquinate = 3-dehydroshikimate + H2O [RHEA:21096]
Step 5 of 7: shikimate kinase (EC 2.7.1.71). Genes: aroK (BST85_02940, A0A2S7KMX6)
  shikimate + ATP = 3-phosphoshikimate + ADP + H(+) [RHEA:13121]
Step 6 of 7: 3-phosphoshikimate 1-carboxyvinyltransferase (EC 2.5.1.19). Genes: aroA (BST85_01155, A0A2S7KM32)
  3-phosphoshikimate + phosphoenolpyruvate = 5-O-(1-carboxyvinyl)-3-phosphoshikimate + phosphate [RHEA:21256]
Step 7 of 7: chorismate synthase (EC 4.2.3.5). Genes: aroC (BST85_05245, A0A2S7KP56)
  5-O-(1-carboxyvinyl)-3-phosphoshikimate = chorismate + phosphate [RHEA:21020]
